One subsystem of EMBL GEMs Methylobacillus glycogenes JCM 2850, a genome-scale metabolic model of Methylobacillus glycogenes JCM 2850: 3 reactions and 1 gene.
The model file names no subsystems; reactions are grouped by the subsystem or pathway that their identifiers have in BiGG, VMH, KEGG or MetaCyc, so a group may be only a fragment of its pathway.

reaction | equation | compartment | EC | gene rule | PMID
HSDx | L-Homoserine + NAD+ <=> L-Aspartate 4-semialdehyde + H+ + NADH | cytosol | 1.1.1.3 | - | -
L-allo-Threonine Aldolase | L-Allo-threonine => Acetaldehyde + Glycine | cytosol | 4.1.2.5 | WP_025870529.1 | -
Threonine aldolase | L-Threonine => Acetaldehyde + Glycine | cytosol | 4.1.2.5 | WP_025870529.1 | -

Subsystem: Glycine, serine, alanine, and threonine metabolism